One subsystem of EMBL GEMs Desulfotomaculum alcoholivorax DSM 16058, a genome-scale metabolic model of Desulfotomaculum alcoholivorax DSM 16058: 3 reactions and 3 genes.
The model file names no subsystems; reactions are grouped by the subsystem or pathway that their identifiers have in BiGG, VMH, KEGG or MetaCyc, so a group may be only a fragment of its pathway.

- ATP + CoA + Hexadecanoate (n-C16:0) -> AMP + Palmitoyl-CoA (n-C16:0CoA) + Diphosphate in the cytosol. Fatty acid  CoA ligase  hexadecanoate (EC 6.2.1.3), encoded by WP_027363724.1 or WP_027364169.1 or WP_081411063.1.
- ATP + CoA + Hexadecenoate (n-C16:1) -> AMP + Hexadecenoyl-CoA (n-C16:1CoA) + Diphosphate in the cytosol. Fatty acid  CoA ligase  hexadecenoate, encoded by WP_027363724.1 or WP_027364169.1 or WP_081411063.1.
- ATP + CoA + Octadecenoate (n-C18:1) -> AMP + Octadecenoyl-CoA (n-C18:1CoA) + Diphosphate in the cytosol. Fatty acid  CoA ligase  octadecenoate, encoded by WP_027363724.1 or WP_027364169.1 or WP_081411063.1.

Subsystem: Fatty acid activation